One subsystem of EMBL GEMs Nonomuraea pusilla DSM 43357, a genome-scale metabolic model of Nonomuraea pusilla DSM 43357: 97 reactions and 26 genes.
The model file names no subsystems; reactions are grouped by the subsystem or pathway that their identifiers have in BiGG, VMH, KEGG or MetaCyc, so a group may be only a fragment of its pathway.

1. Acyl-(acyl carrier protein):phosphate acyltransferase (C12:0)
   Dodecanoyl-ACP (n-C12:0ACP) + H+ + Phosphate -> Acyl carrier protein + Dodecanoly-phosphate (n-C12:0)  (cytosol)
   Genes: WP_055508569.1

2. Acyl-phosphate:glycerol-3-phosphate acyltransferase (C12:0)
   Dodecanoly-phosphate (n-C12:0) + Glycerol 3-phosphate -> 1-dodecanoyl-sn-glycerol 3-phosphate + H+ + Phosphate  (cytosol)
   Genes: WP_091102647.1

3. 1-tetradecanoyl-sn-glycerol 3-phosphate O-acyltransferase (n-C12:0), EC 2.3.1.51
   1-dodecanoyl-sn-glycerol 3-phosphate + Dodecanoyl-ACP (n-C12:0ACP) -> Acyl carrier protein + 1,2-didodecanoyl-sn-glycerol 3-phosphate  (cytosol)

4. CDP-diacylglycerol synthetase (n-C12:0), EC 2.7.7.41
   CTP + H+ + 1,2-didodecanoyl-sn-glycerol 3-phosphate -> CDP-1,2-didodecanoylglycerol + Diphosphate  (cytosol)
   Genes: WP_055503626.1

5. CDP-Diacylglycerol pyrophostatase (n-C12:0), EC 3.6.1.26
   CDP-1,2-didodecanoylglycerol + H2O -> CMP + 2 H+ + 1,2-didodecanoyl-sn-glycerol 3-phosphate  (cytosol)

6. Acylphosphatase (C12:0)
   Dodecanoly-phosphate (n-C12:0) + H2O -> Dodecanoate (n-C12:0) + 2 H+ + Phosphate  (cytosol)
   Genes: WP_082535182.1

7. 2-acyl-glycerophospho-ethanolamine acyltransferase (n-C12:0)
   2-Acyl-sn-glycero-3-phosphoethanolamine (n-C12:0) + ATP + Dodecanoate (n-C12:0) -> AMP + Phosphatidylethanolamine (didodecanoyl, n-C12:0) + Diphosphate  (cytosol)
   Genes: WP_091102240.1

8. 2-acyl-glycerophospho-glycerol acyltransferase (n-C12:0)
   2-Acyl-sn-glycero-3-phosphoglycerol (n-C12:0) + ATP + Dodecanoate (n-C12:0) -> AMP + Phosphatidylglycerol (didodecanoyl, n-C12:0) + Diphosphate  (cytosol)
   Genes: WP_091102240.1

9. Acyl-(acyl carrier protein):phosphate acyltransferase (C14:0)
   H+ + Myristoyl-ACP (n-C14:0ACP) + Phosphate -> Acyl carrier protein + Tetradecanoyl-phosphate (n-C14:0)  (cytosol)
   Genes: WP_055508569.1

10. Acyl-phosphate:glycerol-3-phosphate acyltransferase (C14:0)
   Glycerol 3-phosphate + Tetradecanoyl-phosphate (n-C14:0) -> 1-tetradecanoyl-sn-glycerol 3-phosphate + H+ + Phosphate  (cytosol)
   Genes: WP_091102647.1

11. 1-tetradecanoyl-sn-glycerol 3-phosphate O-acyltransferase (n-C14:0), EC 2.3.1.51
   1-tetradecanoyl-sn-glycerol 3-phosphate + Myristoyl-ACP (n-C14:0ACP) -> Acyl carrier protein + 1,2-ditetradecanoyl-sn-glycerol 3-phosphate  (cytosol)

12. CDP-diacylglycerol synthetase (n-C14:0), EC 2.7.7.41
   CTP + H+ + 1,2-ditetradecanoyl-sn-glycerol 3-phosphate -> CDP-1,2-ditetradecanoylglycerol + Diphosphate  (cytosol)
   Genes: WP_055503626.1

13. CDP-Diacylglycerol pyrophostatase (n-C14:0), EC 3.6.1.26
   CDP-1,2-ditetradecanoylglycerol + H2O -> CMP + 2 H+ + 1,2-ditetradecanoyl-sn-glycerol 3-phosphate  (cytosol)

14. Acylphosphatase (C14:0)
   H2O + Tetradecanoyl-phosphate (n-C14:0) -> 2 H+ + Phosphate + Tetradecanoate (n-C14:0)  (cytosol)
   Genes: WP_082535182.1

15. 2-acyl-glycerophospho-ethanolamine acyltransferase (n-C14:0)
   2-Acyl-sn-glycero-3-phosphoethanolamine (n-C14:0) + ATP + Tetradecanoate (n-C14:0) -> AMP + Phosphatidylethanolamine (ditetradecanoyl, n-C14:0) + Diphosphate  (cytosol)
   Genes: WP_091102240.1

16. 2-acyl-glycerophospho-glycerol acyltransferase (n-C14:0)
   2-Acyl-sn-glycero-3-phosphoglycerol (n-C14:0) + ATP + Tetradecanoate (n-C14:0) -> AMP + Phosphatidylglycerol (ditetradecanoyl, n-C14:0) + Diphosphate  (cytosol)
   Genes: WP_091102240.1

17. Acyl-(acyl carrier protein):phosphate acyltransferase (C14:1)
   H+ + Phosphate + Cis-tetradec-7-enoyl-[acyl-carrier protein] (n-C14:1) -> Acyl carrier protein + Tetradecanoyl-phosphate (n-C14:1)  (cytosol)
   Genes: WP_055508569.1

18. Acylphosphatase (C14:1)
   H2O + Tetradecanoyl-phosphate (n-C14:1) -> 2 H+ + Phosphate + Tetradecenoate (n-C14:1)  (cytosol)
   Genes: WP_082535182.1

19. 2-acyl-glycerophospho-ethanolamine acyltransferase (n-C14:1)
   2-Acyl-sn-glycero-3-phosphoethanolamine (n-C14:1) + ATP + Tetradecenoate (n-C14:1) -> AMP + Phosphatidylethanolamine (ditetradec-7-enoyl, n-C14:1) + Diphosphate  (cytosol)
   Genes: WP_091102240.1

20. 2-acyl-glycerophospho-glycerol acyltransferase (n-C14:1)
   2-Acyl-sn-glycero-3-phosphoglycerol (n-C14:1) + ATP + Tetradecenoate (n-C14:1) -> AMP + Phosphatidylglycerol (ditetradec-7-enoyl, n-C14:1) + Diphosphate  (cytosol)
   Genes: WP_091102240.1

21. Acyl-(acyl carrier protein):phosphate acyltransferase (C16:0)
   H+ + Palmitoyl-ACP (n-C16:0ACP) + Phosphate -> Acyl carrier protein + Hexadecanoyl-phosphate (n-C16:0)  (cytosol)
   Genes: WP_055508569.1

22. Acyl-phosphate:glycerol-3-phosphate acyltransferase (C16:0)
   Glycerol 3-phosphate + Hexadecanoyl-phosphate (n-C16:0) -> 1-hexadecanoyl-sn-glycerol 3-phosphate + H+ + Phosphate  (cytosol)
   Genes: WP_091102647.1

23. 1-hexadecanoyl-sn-glycerol 3-phosphate O-acyltransferase (n-C16:0), EC 2.3.1.51
   1-hexadecanoyl-sn-glycerol 3-phosphate + Palmitoyl-ACP (n-C16:0ACP) -> Acyl carrier protein + 1,2-dihexadecanoyl-sn-glycerol 3-phosphate  (cytosol)
   Genes: WP_055503192.1 or WP_055505137.1

24. CDP-diacylglycerol synthetase (n-C16:0), EC 2.7.7.41
   CTP + H+ + 1,2-dihexadecanoyl-sn-glycerol 3-phosphate -> CDP-1,2-dihexadecanoylglycerol + Diphosphate  (cytosol)
   Genes: WP_055503626.1 or WP_082535460.1

25. CDPPT160
   CDP-1,2-dihexadecanoylglycerol + Myo-Inositol -> CMP + H+ + Phosphatidyl 1D myo inositol  (cytosol)
   Genes: WP_055505566.1

26. Phosphatidylglycerol synthase (n-C16:0), EC 2.7.8.5
   CDP-1,2-dihexadecanoylglycerol + Glycerol 3-phosphate -> CMP + H+ + Phosphatidylglycerophosphate (dihexadecanoyl, n-C16:0)  (cytosol)
   Genes: WP_055502497.1 or WP_055503570.1

27. Phosphatidylserine syntase (n-C16:0), EC 2.7.8.8
   CDP-1,2-dihexadecanoylglycerol + L-Serine -> CMP + H+ + Phosphatidylserine (dihexadecanoyl, n-C16:0)  (cytosol)

28. Phosphatidylserine decarboxylase (n-C16:0), EC 4.1.1.65
   H+ + Phosphatidylserine (dihexadecanoyl, n-C16:0) -> CO2 + Phosphatidylethanolamine (dihexadecanoyl, n-C16:0)  (cytosol)
   Genes: WP_091101978.1

29. Phosphatidate phosphatase (n-C16:0), EC 3.1.3.4
   H2O + 1,2-dihexadecanoyl-sn-glycerol 3-phosphate -> 1,2-Diacyl-sn-glycerol (dihexadecanoyl, n-C16:0) + Phosphate  (cytosol)
   Genes: WP_091105613.1

30. Diacylglycerol kinase (n-C16:0), EC 2.7.1.107
   1,2-Diacyl-sn-glycerol (dihexadecanoyl, n-C16:0) + ATP -> ADP + H+ + 1,2-dihexadecanoyl-sn-glycerol 3-phosphate  (cytosol)
   Genes: WP_091102455.1

31. Acylphosphatase (C16:0)
   H2O + Hexadecanoyl-phosphate (n-C16:0) -> 2 H+ + Hexadecanoate (n-C16:0) + Phosphate  (cytosol)
   Genes: WP_082535182.1

32. 2-acyl-glycerophospho-ethanolamine acyltransferase (n-C16:0), EC 2.3.1.40
   2-Acyl-sn-glycero-3-phosphoethanolamine (n-C16:0) + ATP + Hexadecanoate (n-C16:0) -> AMP + Phosphatidylethanolamine (dihexadecanoyl, n-C16:0) + Diphosphate  (cytosol)
   Genes: WP_091102240.1

33. 2-acyl-glycerophospho-glycerol acyltransferase (n-C16:0)
   2-Acyl-sn-glycero-3-phosphoglycerol (n-C16:0) + ATP + Hexadecanoate (n-C16:0) -> AMP + Phosphatidylglycerol (dihexadecanoyl, n-C16:0) + Diphosphate  (cytosol)
   Genes: WP_091102240.1

34. Acyl-(acyl carrier protein):phosphate acyltransferase (C16:1)
   H+ + Cis-hexadec-9-enoyl-[acyl-carrier protein] (n-C16:1) + Phosphate -> Acyl carrier protein + Hexadecanoyl-phosphate (n-C16:1)  (cytosol)
   Genes: WP_055508569.1

35. Acyl-phosphate:glycerol-3-phosphate acyltransferase (C16:1)
   Glycerol 3-phosphate + Hexadecanoyl-phosphate (n-C16:1) -> 1-hexadec-9-enoyl-sn-glycerol 3-phosphate + H+ + Phosphate  (cytosol)
   Genes: WP_091102647.1

36. 1-hexadec-7-enoyl-sn-glycerol 3-phosphate O-acyltransferase (n-C16:1), EC 2.3.1.51
   1-hexadec-9-enoyl-sn-glycerol 3-phosphate + Cis-hexadec-9-enoyl-[acyl-carrier protein] (n-C16:1) -> Acyl carrier protein + 1,2-dihexadec-9-enoyl-sn-glycerol 3-phosphate  (cytosol)
   Genes: WP_055505137.1

37. CDP-diacylglycerol synthetase (n-C16:1), EC 2.7.7.41
   CTP + H+ + 1,2-dihexadec-9-enoyl-sn-glycerol 3-phosphate -> CDP-1,2-dihexadec-9-enoylglycerol + Diphosphate  (cytosol)
   Genes: WP_055503626.1

38. Phosphatidylglycerol synthase (n-C16:1), EC 2.7.8.5
   CDP-1,2-dihexadec-9-enoylglycerol + Glycerol 3-phosphate -> CMP + H+ + Phosphatidylglycerophosphate (dihexadec-9-enoyl, n-C16:1)  (cytosol)

39. Acylphosphatase (C16:1)
   H2O + Hexadecanoyl-phosphate (n-C16:1) -> 2 H+ + Hexadecenoate (n-C16:1) + Phosphate  (cytosol)
   Genes: WP_082535182.1

40. 2-acyl-glycerophospho-ethanolamine acyltransferase (n-C16:1)
   2-Acyl-sn-glycero-3-phosphoethanolamine (n-C16:1) + ATP + Hexadecenoate (n-C16:1) -> AMP + Phosphatidylethanolamine (dihexadec-9enoyl, n-C16:1) + Diphosphate  (cytosol)
   Genes: WP_091102240.1

41. 2-acyl-glycerophospho-glycerol acyltransferase (n-C16:1)
   2-Acyl-sn-glycero-3-phosphoglycerol (n-C16:1) + ATP + Hexadecenoate (n-C16:1) -> AMP + Phosphatidylglycerol (dihexadec-9-enoyl, n-C16:1) + Diphosphate  (cytosol)
   Genes: WP_091102240.1

42. Acyl-(acyl carrier protein):phosphate acyltransferase (C18:0)
   H+ + Octadecanoyl-ACP (n-C18:0ACP) + Phosphate -> Acyl carrier protein + Octadecanoyl-phosphate (n-C18:0)  (cytosol)
   Genes: WP_055508569.1

43. Acyl-phosphate:glycerol-3-phosphate acyltransferase (C18:0)
   Glycerol 3-phosphate + Octadecanoyl-phosphate (n-C18:0) -> 1-octadecanoyl-sn-glycerol 3-phosphate + H+ + Phosphate  (cytosol)
   Genes: WP_091102647.1

44. 1-octadecanoyl-sn-glycerol 3-phosphate O-acyltransferase (n-C18:0), EC 2.3.1.51
   1-octadecanoyl-sn-glycerol 3-phosphate + Octadecanoyl-ACP (n-C18:0ACP) -> Acyl carrier protein + 1,2-dioctadecanoyl-sn-glycerol 3-phosphate  (cytosol)
   Genes: WP_055505137.1

45. CDP-diacylglycerol synthetase (n-C18:0), EC 2.7.7.41
   CTP + H+ + 1,2-dioctadecanoyl-sn-glycerol 3-phosphate -> CDP-1,2-dioctadecanoylglycerol + Diphosphate  (cytosol)
   Genes: WP_055503626.1

46. Phosphatidylserine syntase (n-C18:0), EC 2.7.8.8
   CDP-1,2-dioctadecanoylglycerol + L-Serine -> CMP + H+ + Phosphatidylserine (dioctadecanoyl, n-C18:0)  (cytosol)

47. Phosphatidylserine decarboxylase (n-C18:0), EC 4.1.1.65
   H+ + Phosphatidylserine (dioctadecanoyl, n-C18:0) -> CO2 + Phosphatidylethanolamine (dioctadecanoyl, n-C18:0)  (cytosol)
   Genes: WP_091101978.1

48. Acylphosphatase (C18:0)
   H2O + Octadecanoyl-phosphate (n-C18:0) -> 2 H+ + Octadecanoate (n-C18:0) + Phosphate  (cytosol)
   Genes: WP_082535182.1

49. 2-acyl-glycerophospho-ethanolamine acyltransferase (n-C18:0), EC 2.3.1.40
   2-Acyl-sn-glycero-3-phosphoethanolamine (n-C18:0) + ATP + Octadecanoate (n-C18:0) -> AMP + Phosphatidylethanolamine (dioctadecanoyl, n-C18:0) + Diphosphate  (cytosol)
   Genes: WP_091102240.1

50. 2-acyl-glycerophospho-glycerol acyltransferase (n-C18:0)
   2-Acyl-sn-glycero-3-phosphoglycerol (n-C18:0) + ATP + Octadecanoate (n-C18:0) -> AMP + Phosphatidylglycerol (dioctadecanoyl, n-C18:0) + Diphosphate  (cytosol)
   Genes: WP_091102240.1

51. Acyl-(acyl carrier protein):phosphate acyltransferase (C18:1)
   H+ + Cis-octadec-11-enoyl-[acyl-carrier protein] (n-C18:1) + Phosphate -> Acyl carrier protein + Octadecanoyl-phosphate (n-C18:1)  (cytosol)
   Genes: WP_055508569.1

52. Acyl-phosphate:glycerol-3-phosphate acyltransferase (C18:1)
   Glycerol 3-phosphate + Octadecanoyl-phosphate (n-C18:1) -> 1-octadec-11-enoyl-sn-glycerol 3-phosphate + H+ + Phosphate  (cytosol)
   Genes: WP_091102647.1

53. 1-octadec-7-enoyl-sn-glycerol 3-phosphate O-acyltransferase (n-C18:1), EC 2.3.1.51
   1-octadec-11-enoyl-sn-glycerol 3-phosphate + Cis-octadec-11-enoyl-[acyl-carrier protein] (n-C18:1) -> Acyl carrier protein + 1,2-dioctadec-11-enoyl-sn-glycerol 3-phosphate  (cytosol)
   Genes: WP_055505137.1

54. CDP-diacylglycerol synthetase (n-C18:1), EC 2.7.7.41
   CTP + H+ + 1,2-dioctadec-11-enoyl-sn-glycerol 3-phosphate -> CDP-1,2-dioctadec-11-enoylglycerol + Diphosphate  (cytosol)
   Genes: WP_055503626.1

55. Phosphatidylserine syntase (n-C18:1), EC 2.7.8.8
   CDP-1,2-dioctadec-11-enoylglycerol + L-Serine -> CMP + H+ + Phosphatidylserine (dioctadec-11-enoyl, n-C18:1)  (cytosol)

56. Phosphatidylserine decarboxylase (n-C18:1), EC 4.1.1.65
   H+ + Phosphatidylserine (dioctadec-11-enoyl, n-C18:1) -> CO2 + Phosphatidylethanolamine (dioctadec-11-enoyl, n-C18:1)  (cytosol)
   Genes: WP_091101978.1

57. Acylphosphatase (C18:1)
   H2O + Octadecanoyl-phosphate (n-C18:1) -> 2 H+ + Octadecenoate (n-C18:1) + Phosphate  (cytosol)
   Genes: WP_082535182.1

58. 2-acyl-glycerophospho-glycerol acyltransferase (n-C18:1)
   2-Acyl-sn-glycero-3-phosphoglycerol (n-C18:1) + ATP + Octadecenoate (n-C18:1) -> AMP + Phosphatidylglycerol (dioctadec-11-enoyl, n-C18:1) + Diphosphate  (cytosol)
   Genes: WP_091102240.1

59. Glycerophosphodiester phosphodiesterase (Glycerophosphocholine), EC 3.1.4.46
   Sn-Glycero-3-phosphocholine + H2O -> Choline + Glycerol 3-phosphate + H+  (cytosol)
   Genes: WP_055504475.1 or WP_055506774.1 or WP_082535148.1 or WP_091102878.1 or WP_091103483.1

60. Glycerol-3-phosphate dehydrogenase (NAD), EC 1.1.1.94
   Glycerol 3-phosphate + NAD+ <-> Dihydroxyacetone phosphate + H+ + NADH  (cytosol)
   Genes: WP_055505136.1 or WP_091097438.1 or WP_091099254.1 or WP_091102264.1

61. Glycerophosphodiester phosphodiesterase (Glycerophosphoglycerol), EC 3.1.4.46
   Glycerophosphoglycerol + H2O -> Glycerol + Glycerol 3-phosphate + H+  (cytosol)
   Genes: WP_055504475.1 or WP_082535148.1 or WP_091102878.1 or WP_091103483.1

62. Lysophospholipase L2 (2-acylglycerophosphoethanolamine, n-C16:0), EC 3.1.1.5
   2-Acyl-sn-glycero-3-phosphoethanolamine (n-C16:0) + H2O -> Sn-Glycero-3-phosphoethanolamine + H+ + Hexadecanoate (n-C16:0)  (cytosol)
   Genes: WP_055506871.1

63. Glycerophosphodiester phosphodiesterase (Glycerophosphoethanolamine), EC 3.1.4.46
   Sn-Glycero-3-phosphoethanolamine + H2O -> Ethanolamine + Glycerol 3-phosphate + H+  (cytosol)
   Genes: WP_055504475.1 or WP_082534772.1 or WP_082535148.1 or WP_091102878.1 or WP_091103483.1

64. Lysophospholipase L2 (2-acylglycerophosphoethanolamine, n-C18:0), EC 3.1.1.5
   2-Acyl-sn-glycero-3-phosphoethanolamine (n-C18:0) + H2O -> Sn-Glycero-3-phosphoethanolamine + H+ + Octadecanoate (n-C18:0)  (cytosol)
   Genes: WP_055506871.1

65. Phosphatidylglycerol phosphate phosphatase (periplasm, n-C16:0), EC 3.1.3.27
   H2O + Phosphatidylglycerophosphate (dihexadecanoyl, n-C16:0) -> Phosphatidylglycerol (dihexadecanoyl, n-C16:0) + Phosphate  (periplasm)

66. Phospholipase A1 (phosphatidylglycerol, n-C16:0) (periplasm)
   H2O + Phosphatidylglycerol (dihexadecanoyl, n-C16:0) -> 2-Acyl-sn-glycero-3-phosphoglycerol (n-C16:0) + H+ + Hexadecanoate (n-C16:0)  (periplasm)

67. Phospholipase A2 (phosphatidylglycerol, n-C16:0) (periplasm)
   H2O + Phosphatidylglycerol (dihexadecanoyl, n-C16:0) -> 1-Acyl-sn-glycero-3-phosphoglycerol (n-C16:0) + H+ + Hexadecanoate (n-C16:0)  (periplasm)

68. Lysophospholipase L1 (2-acylglycerophosphoglycerol, n-C16:0) (periplasm)
   1-Acyl-sn-glycero-3-phosphoglycerol (n-C16:0) + H2O -> Glycerophosphoglycerol + H+ + Hexadecanoate (n-C16:0)  (periplasm)

69. Phosphatidylglycerol phosphate phosphatase (periplasm, n-C16:1), EC 3.1.3.27
   H2O + Phosphatidylglycerophosphate (dihexadec-9-enoyl, n-C16:1) -> Phosphatidylglycerol (dihexadec-9-enoyl, n-C16:1) + Phosphate  (periplasm)

70. Cardiolipin synthase (periplasmic, n-C16:1)
   2 Phosphatidylglycerol (dihexadec-9-enoyl, n-C16:1) <-> Cardiolipin (tetrahexadec-9-enoyl, n-C16:1) + Glycerol  (periplasm)
   Genes: WP_091105013.1

71. Cardiolipin hydrolase (periplasm, n-C16:1)
   Cardiolipin (tetrahexadec-9-enoyl, n-C16:1) + H2O -> H+ + 1,2-dihexadec-9-enoyl-sn-glycerol 3-phosphate + Phosphatidylglycerol (dihexadec-9-enoyl, n-C16:1)  (periplasm)

72. Phospholipase A2 (phosphatidate, n-C16:1) (periplasm)
   H2O + 1,2-dihexadec-9-enoyl-sn-glycerol 3-phosphate -> 1-hexadec-9-enoyl-sn-glycerol 3-phosphate + H+ + Hexadecenoate (n-C16:1)  (periplasm)

73. Lysophospholipase L1 (2-acylglycerophosphotidate, n-C16:1) (periplasm)
   1-hexadec-9-enoyl-sn-glycerol 3-phosphate + H2O -> Glycerol 3-phosphate + H+ + Hexadecenoate (n-C16:1)  (periplasm)

74. Phospholipase A1 (phosphatidylglycerol, n-C16:1) (periplasm)
   H2O + Phosphatidylglycerol (dihexadec-9-enoyl, n-C16:1) -> 2-Acyl-sn-glycero-3-phosphoglycerol (n-C16:1) + H+ + Hexadecenoate (n-C16:1)  (periplasm)

75. Phospholipase A1 (phosphatidylethanolamine, n-C12:0) (periplasm)
   H2O + Phosphatidylethanolamine (didodecanoyl, n-C12:0) -> 2-Acyl-sn-glycero-3-phosphoethanolamine (n-C12:0) + Dodecanoate (n-C12:0) + H+  (periplasm)

76. Phospholipase A1 (phosphatidylethanolamine, n-C14:0) (periplasm)
   H2O + Phosphatidylethanolamine (ditetradecanoyl, n-C14:0) -> 2-Acyl-sn-glycero-3-phosphoethanolamine (n-C14:0) + H+ + Tetradecanoate (n-C14:0)  (periplasm)

77. Phospholipase A1 (phosphatidylethanolamine, n-C14:1) (periplasm)
   H2O + Phosphatidylethanolamine (ditetradec-7-enoyl, n-C14:1) -> 2-Acyl-sn-glycero-3-phosphoethanolamine (n-C14:1) + H+ + Tetradecenoate (n-C14:1)  (periplasm)

78. Phospholipase A1 (phosphatidylethanolamine, n-C16:0) (periplasm), EC 3.1.1.32
   H2O + Phosphatidylethanolamine (dihexadecanoyl, n-C16:0) -> 2-Acyl-sn-glycero-3-phosphoethanolamine (n-C16:0) + H+ + Hexadecanoate (n-C16:0)  (periplasm)

79. Phospholipase A1 (phosphatidylethanolamine, n-C16:1) (periplasm)
   H2O + Phosphatidylethanolamine (dihexadec-9enoyl, n-C16:1) -> 2-Acyl-sn-glycero-3-phosphoethanolamine (n-C16:1) + H+ + Hexadecenoate (n-C16:1)  (periplasm)

80. Phospholipase A1 (phosphatidylethanolamine, n-C18:0) (periplasm), EC 3.1.1.32
   H2O + Phosphatidylethanolamine (dioctadecanoyl, n-C18:0) -> 2-Acyl-sn-glycero-3-phosphoethanolamine (n-C18:0) + H+ + Octadecanoate (n-C18:0)  (periplasm)

81. Phospholipase A1 (phosphatidylglycerol, n-C12:0) (periplasm)
   H2O + Phosphatidylglycerol (didodecanoyl, n-C12:0) -> 2-Acyl-sn-glycero-3-phosphoglycerol (n-C12:0) + Dodecanoate (n-C12:0) + H+  (periplasm)

82. Phospholipase A1 (phosphatidylglycerol, n-C14:0) (periplasm)
   H2O + Phosphatidylglycerol (ditetradecanoyl, n-C14:0) -> 2-Acyl-sn-glycero-3-phosphoglycerol (n-C14:0) + H+ + Tetradecanoate (n-C14:0)  (periplasm)

83. Phospholipase A1 (phosphatidylglycerol, n-C14:1) (periplasm)
   H2O + Phosphatidylglycerol (ditetradec-7-enoyl, n-C14:1) -> 2-Acyl-sn-glycero-3-phosphoglycerol (n-C14:1) + H+ + Tetradecenoate (n-C14:1)  (periplasm)

84. Phospholipase A1 (phosphatidylglycerol, n-C18:0) (periplasm)
   H2O + Phosphatidylglycerol (dioctadecanoyl, n-C18:0) -> 2-Acyl-sn-glycero-3-phosphoglycerol (n-C18:0) + H+ + Octadecanoate (n-C18:0)  (periplasm)

85. Phospholipase A1 (phosphatidylglycerol, n-C18:1) (periplasm)
   H2O + Phosphatidylglycerol (dioctadec-11-enoyl, n-C18:1) -> 2-Acyl-sn-glycero-3-phosphoglycerol (n-C18:1) + H+ + Octadecenoate (n-C18:1)  (periplasm)

86. Phospholipase A2 (phosphatidate, n-C12:0) (periplasm), EC 3.1.1.4
   H2O + 1,2-didodecanoyl-sn-glycerol 3-phosphate -> 1-dodecanoyl-sn-glycerol 3-phosphate + Dodecanoate (n-C12:0) + H+  (periplasm)

87. Lysophospholipase L1 (2-acylglycerophosphotidate, n-C12:0) (periplasm), EC 3.1.1.5
   1-dodecanoyl-sn-glycerol 3-phosphate + H2O -> Dodecanoate (n-C12:0) + Glycerol 3-phosphate + H+  (periplasm)

88. Phospholipase A2 (phosphatidate, n-C14:0) (periplasm), EC 3.1.1.4
   H2O + 1,2-ditetradecanoyl-sn-glycerol 3-phosphate -> 1-tetradecanoyl-sn-glycerol 3-phosphate + H+ + Tetradecanoate (n-C14:0)  (periplasm)

89. Lysophospholipase L1 (2-acylglycerophosphotidate, n-C14:0) (periplasm), EC 3.1.1.5
   1-tetradecanoyl-sn-glycerol 3-phosphate + H2O -> Glycerol 3-phosphate + H+ + Tetradecanoate (n-C14:0)  (periplasm)

90. Phospholipase A2 (phosphatidate, n-C16:0) (periplasm), EC 3.1.1.4
   H2O + 1,2-dihexadecanoyl-sn-glycerol 3-phosphate -> 1-hexadecanoyl-sn-glycerol 3-phosphate + H+ + Hexadecanoate (n-C16:0)  (periplasm)

91. Lysophospholipase L1 (2-acylglycerophosphotidate, n-C16:0) (periplasm), EC 3.1.1.5
   1-hexadecanoyl-sn-glycerol 3-phosphate + H2O -> Glycerol 3-phosphate + H+ + Hexadecanoate (n-C16:0)  (periplasm)

92. Phospholipase A2 (phosphatidate, n-C18:0) (periplasm), EC 3.1.1.4
   H2O + 1,2-dioctadecanoyl-sn-glycerol 3-phosphate -> 1-octadecanoyl-sn-glycerol 3-phosphate + H+ + Octadecanoate (n-C18:0)  (periplasm)

93. Lysophospholipase L1 (2-acylglycerophosphotidate, n-C18:0) (periplasm), EC 3.1.1.5
   1-octadecanoyl-sn-glycerol 3-phosphate + H2O -> Glycerol 3-phosphate + H+ + Octadecanoate (n-C18:0)  (periplasm)

94. Phospholipase A2 (phosphatidate, n-C18:1) (periplasm)
   H2O + 1,2-dioctadec-11-enoyl-sn-glycerol 3-phosphate -> 1-octadec-11-enoyl-sn-glycerol 3-phosphate + H+ + Octadecenoate (n-C18:1)  (periplasm)

95. Lysophospholipase L1 (2-acylglycerophosphotidate, n-C18:1) (periplasm)
   1-octadec-11-enoyl-sn-glycerol 3-phosphate + H2O -> Glycerol 3-phosphate + H+ + Octadecenoate (n-C18:1)  (periplasm)

96. Phospholipase A2 (phosphatidylethanolamine, n-C18:1) (periplasm)
   H2O + Phosphatidylethanolamine (dioctadec-11-enoyl, n-C18:1) -> 1-Acyl-sn-glycero-3-phosphoethanolamine (n-C18:1) + H+ + Octadecenoate (n-C18:1)  (periplasm)

97. Lysophospholipase L1 (2-acylglycerophosphoethanolamine, n-C18:1) (periplasm)
   1-Acyl-sn-glycero-3-phosphoethanolamine (n-C18:1) + H2O -> Sn-Glycero-3-phosphoethanolamine + H+ + Octadecenoate (n-C18:1)  (periplasm)

Genes: WP_091102240.1, WP_055508569.1, WP_055503192.1, WP_055505137.1, WP_091102647.1, WP_082535182.1, WP_055505566.1, WP_091105013.1, WP_091102455.1, WP_055503626.1, WP_082535460.1, WP_055505136.1, WP_091097438.1, WP_091099254.1, WP_091102264.1, WP_055504475.1, WP_055506774.1, WP_082535148.1, WP_091102878.1, WP_091103483.1, WP_082534772.1, WP_055506871.1, WP_091105613.1, WP_055502497.1, WP_055503570.1, WP_091101978.1

Subsystem: Glycerophospholipid metabolism